Pathway: Quorum sensing - Nostoc flagelliforme
KEGG pathway nfl02024
Organism: Nostoc flagelliforme (Prokaryotes > Bacteria > Cyanobacteriota > Nostoc)
Genes are placed on KEGG's reference pathway by orthology. The organism may not use every step.
Class: Cellular Processes > Cellular community - prokaryotes

Quorum sensing (QS) is a regulatory system that allows bacteria to share information about cell density and adjust gene expression accordingly. All QS bacteria produce and release chemical signal molecules called autoinducers (AIs) that increase in concentration as a function of cell density. The most commonly studied AIs belong to one of the following three categories: acylated homoserine lactones, also referred to as AI-1, used by Gram-negative bacteria; peptide signals, used by Gram-positive bacteria; and AI-2, used by both Gram-negative and Gram-positive bacteria. QS can be divided into at least 4 steps: production of AIs by the bacterial cell; release of AIs, either actively or passively, into the surrounding environment; recognition of AIs by specific receptors; and leading to changes in gene regulation once they exceed a threshold concentration. The processes controlled by QS include virulence, competence, conjugation, antibiotic production, motility, sporulation, and biofilm formation.

[Genes]
- COO91_06782: hfq, host factor-I protein [K03666]
- COO91_01640: trpE, anthranilate synthase component I [K01657; EC 4.1.3.27]
- COO91_03525: trpG, anthranilate synthase component II [K01658; EC 4.1.3.27]
- COO91_06201: 3-deoxy-7-phosphoheptulonate synthase [K01626; EC 2.5.1.54]
- COO91_06724: ABC.SP.S, putative spermidine/putrescine transport system substrate-binding protein [K02055]
- COO91_01596: livK, branched-chain amino acid transport system substrate-binding protein [K01999]
- COO91_01597: livH, branched-chain amino acid transport system permease protein [K01997]
- COO91_01599: livM, branched-chain amino acid transport system permease protein [K01998]
- COO91_01600: livG, branched-chain amino acid transport system ATP-binding protein [K01995]
- COO91_01602: livF, branched-chain amino acid transport system ATP-binding protein [K01996]
- COO91_02845: ACSL, long-chain acyl-CoA synthetase [K01897; EC 6.2.1.3]
- COO91_04295: cAMP-binding domain of CRP or a regulatory subunit of cAMP-dependent protein kinases [K10914]
- COO91_06728: cAMP-binding domain of CRP or a regulatory subunit of cAMP-dependent protein kinases [K10914]
- COO91_09015: cAMP-binding domain of CRP or a regulatory subunit of cAMP-dependent protein kinases [K10914]
- COO91_05351: ribD, diaminohydroxyphosphoribosylaminopyrimidine deaminase [K11752; EC 3.5.4.26, 1.1.1.193]
- COO91_00940: ABC.PE.S, peptide/nickel transport system substrate-binding protein [K02035]
- COO91_02769: ABC.PE.S, peptide/nickel transport system substrate-binding protein [K02035]
- COO91_03860: ABC.PE.S, peptide/nickel transport system substrate-binding protein [K02035]
- COO91_00936: ABC.PE.P, peptide/nickel transport system permease protein [K02033]
- COO91_02315: ABC.PE.P, peptide/nickel transport system permease protein [K02033]
- COO91_03861: ABC.PE.P, peptide/nickel transport system permease protein [K02033]
- COO91_00837: ABC.PE.P1, peptide/nickel transport system permease protein [K02034]
- COO91_00937: ABC.PE.P1, peptide/nickel transport system permease protein [K02034]
- COO91_03942: ABC.PE.P1, peptide/nickel transport system permease protein [K02034]
- COO91_06889: ABC.PE.P1, peptide/nickel transport system permease protein [K02034]
- COO91_04062: ABC.PE.A, peptide/nickel transport system ATP-binding protein [K02031]
- COO91_06795: ABC.PE.A, peptide/nickel transport system ATP-binding protein [K02031]
- COO91_05951: yidC, YidC/Oxa1 family membrane protein insertase [K03217]
- COO91_04134: serine protease [K14645; EC 3.4.21.-]
- COO91_02791: secE, preprotein translocase subunit SecE [K03073]
- COO91_06629: secG, preprotein translocase subunit SecG [K03075]
- COO91_06608: secY, preprotein translocase subunit SecY [K03076]
- COO91_02250: secA, preprotein translocase subunit SecA [K03070; EC 7.4.2.8]
- COO91_04915: ftsY, fused signal recognition particle receptor [K03110]
- COO91_04860: SRP54, signal recognition particle subunit SRP54 [K03106; EC 3.6.5.4]
